L-threonine degradation via oxydo-reductase pathway in Paraburkholderia largidicola

Class: Amino-acid degradation. Proteins placed by automatic annotation (unreviewed entries).

Sub-pathway: glycine from L-threonine
Step 1 of 2: L-threonine 3-dehydrogenase (EC 1.1.1.103). Genes: tdh (PPGU16_48970, A0A7I8BV81)
  L-threonine + NAD(+) = (2S)-2-amino-3-oxobutanoate + NADH + H(+) [RHEA:13161]
Step 2 of 2: glycine C-acetyltransferase (EC 2.3.1.29). Genes: kbl (PPGU16_48960, A0A7I8BU17)
  glycine + acetyl-CoA = (2S)-2-amino-3-oxobutanoate + CoA [RHEA:20736]
